Organism: Haliscomenobacter hydrossis DSM 1100. Proteins placed by automatic annotation (unreviewed entries).

Sub-pathway: menaquinol from 1,4-dihydroxy-2-naphthoate
Step 2 of 2: demethylmenaquinone methyltransferase (EC 2.1.1.163). Genes: menG (Halhy_6314, F4L7F3)
  a 2-demethylmenaquinol + S-adenosyl-L-methionine = a menaquinol + S-adenosyl-L-homocysteine + H(+) [RHEA:42640]

Not placed at a step:
Member: futalosine hydrolase (EC 3.2.2.26). Genes: mqnB (Halhy_0301, F4KW15)
  futalosine + H2O = dehypoxanthine futalosine + hypoxanthine [RHEA:25904]
Member: aminodeoxyfutalosine synthase (EC 2.5.1.120). Genes: mqnE (Halhy_5958, F4L0A8)
  3-[(1-carboxyvinyl)-oxy]benzoate + S-adenosyl-L-methionine + H2O = 6-amino-6-deoxyfutalosine + hydrogencarbonate + L-methionine + H(+) [RHEA:33075]
Member: 5,8-dihydroxy-2-naphthoate synthase (EC 4.1.99.29). Genes: mqnD (Halhy_5876, F4KZ45)
  cyclic dehypoxanthinylfutalosinate = 1,4-dihydroxy-6-naphthoate + dihydroxyacetone [RHEA:33087]
Member: chorismate dehydratase (EC 4.2.1.151). Genes: mqnA (Halhy_5956, F4L0A6)
  chorismate = 3-[(1-carboxyvinyl)-oxy]benzoate + H2O [RHEA:40051]

Pathway: menaquinone biosynthesis (quinol/quinone metabolism) in Haliscomenobacter hydrossis DSM 1100.
